External stimuli response > salinity > SOS (Salt Overly Sensitive) signalling pathway
Musa acuminata, MapMan bin assignment (PLAZA 5.0)

Identifier: 26.6.1
Parent bin: External stimuli response > salinity
Child terms with annotated genes: External stimuli response > salinity > SOS (Salt Overly Sensitive) signalling pathway > SOS3-SOS2 signalling (6); External stimuli response > salinity > SOS (Salt Overly Sensitive) signalling pathway > sodium:proton antiporter (SOS1) (1); External stimuli response > salinity > SOS (Salt Overly Sensitive) signalling pathway > pyridoxal kinase (SOS4/SNO1) (2); External stimuli response > salinity > SOS (Salt Overly Sensitive) signalling pathway > regulatory factor (SOS5) (3)

External stimuli response > salinity > SOS (Salt Overly Sensitive) signalling pathway > SOS3-SOS2 signalling (6):
Ma01_g07300, Ma03_g33560, Ma10_g20790, Ma04_g13390, Ma01_g07290, Ma04_g08240

External stimuli response > salinity > SOS (Salt Overly Sensitive) signalling pathway > sodium:proton antiporter (SOS1) (1):
Ma08_g18780

External stimuli response > salinity > SOS (Salt Overly Sensitive) signalling pathway > pyridoxal kinase (SOS4/SNO1) (2):
Ma01_g05760, Ma01_g14270

External stimuli response > salinity > SOS (Salt Overly Sensitive) signalling pathway > regulatory factor (SOS5) (3):
Ma11_g22430, Ma05_g31450, Ma09_g03280
